procainamide pharmacodynamics pathway
Canis lupus familiaris, Rat Genome Database Pathway Ontology annotations

The pathway of procainamide-target interaction and of the biochemical or physiological responses to drug. The drug is a class Ia antiarrhythmic drug that can also elicit serious cytotoxic effects.  Genetic variations can cause differences in the response of the organism to the drug.

Identifier: PW:0001860
Parent terms: is a procainamide drug pathway
Evidence codes: ISO sequence orthology

Genes annotated directly: ISO from SMPDB (59):
- ABCC8 (ATP binding cassette subfamily C member 8)
- ABCC9 (ATP binding cassette subfamily C member 9)
- ADRB1 (adrenoceptor beta 1)
- AGTR1 (angiotensin II receptor type 1)
- ALG10 (ALG10 alpha-1,2-glucosyltransferase)
- ATP1A1 (ATPase Na+/K+ transporting subunit alpha 1)
- ATP1A3 (ATPase Na+/K+ transporting subunit alpha 3)
- ATP1A4 (ATPase Na+/K+ transporting subunit alpha 4)
- ATP1B1 (ATPase Na+/K+ transporting subunit beta 1)
- ATP1B2 (ATPase Na+/K+ transporting subunit beta 2)
- ATP1B3 (ATPase Na+/K+ transporting subunit beta 3)
- ATP1B4 (ATPase Na+/K+ transporting family member beta 4)
- ATP2A2 (ATPase sarcoplasmic/endoplasmic reticulum Ca2+ transporting 2)
- CACNA1C (calcium voltage-gated channel subunit alpha1 C)
- CACNA1G (calcium voltage-gated channel subunit alpha1 G)
- CACNA1H (calcium voltage-gated channel subunit alpha1 H)
- CACNA2D2 (calcium voltage-gated channel auxiliary subunit alpha2delta 2)
- CACNB1 (calcium voltage-gated channel auxiliary subunit beta 1)
- CALM1 (calmodulin 1)
- CHRM2 (cholinergic receptor muscarinic 2)
- DLG1 (discs large MAGUK scaffold protein 1)
- FXYD2 (FXYD domain containing ion transport regulator 2)
- HCN4 (hyperpolarization activated cyclic nucleotide gated potassium channel 4)
- ITPR1 (inositol 1,4,5-trisphosphate receptor type 1)
- KCNA5 (potassium voltage-gated channel subfamily A member 5)
- KCND3 (potassium voltage-gated channel subfamily D member 3)
- KCNE1 (potassium voltage-gated channel subfamily E regulatory subunit 1)
- KCNE2 (potassium voltage-gated channel subfamily E regulatory subunit 2)
- KCNH2 (potassium voltage-gated channel subfamily H member 2)
- KCNIP2 (potassium voltage-gated channel interacting protein 2)
- KCNJ11 (potassium inwardly rectifying channel subfamily J member 11)
- KCNJ2 (potassium inwardly rectifying channel subfamily J member 2)
- KCNJ3 (potassium inwardly rectifying channel subfamily J member 3)
- KCNJ4 (potassium inwardly rectifying channel subfamily J member 4)
- KCNJ5 (potassium inwardly rectifying channel subfamily J member 5)
- KCNJ8 (potassium inwardly rectifying channel subfamily J member 8)
- KCNK1 (potassium two pore domain channel subfamily K member 1)
- KCNQ1 (potassium voltage-gated channel subfamily Q member 1)
- MYLK (myosin light chain kinase)
- PLCB1 (phospholipase C beta 1)
- PLN (phospholamban)
- PRKACA (protein kinase cAMP-activated catalytic subunit alpha)
- PRKAR1A (protein kinase cAMP-dependent type I regulatory subunit alpha)
- RYR2 (ryanodine receptor 2)
- SCN5A (sodium voltage-gated channel alpha subunit 5)
- SLC8A1 (solute carrier family 8 member A1)
- SNTA1 (syntrophin alpha 1)
- SNTB1 (syntrophin beta 1)
- SNTB2 (syntrophin beta 2)
- TNNC1 (troponin C1, slow skeletal and cardiac type)
- TNNC2 (troponin C2, fast skeletal type)
- TNNI1 (troponin I1, slow skeletal type)
- TNNI2 (troponin I2, fast skeletal type)
- TNNI3 (troponin I3, cardiac type)
- TNNT1 (troponin T1, slow skeletal type)
- TNNT2 (troponin T2, cardiac type)
- TNNT3 (troponin T3, fast skeletal type)
- TPM1 (tropomyosin 1)
- TPM2 (tropomyosin 2)
